One subsystem of EMBL GEMs Salinicoccus carnicancri Crm, a genome-scale metabolic model of Salinicoccus carnicancri Crm: 84 reactions and 93 genes.
The model file names no subsystems; reactions are grouped by the subsystem or pathway that their identifiers have in BiGG, VMH, KEGG or MetaCyc, so a group may be only a fragment of its pathway.

1. 2  hydroxymethyl phenol transport inout via proton symport
   H+ [extracellular space] + 2 Hydroxymethyl phenol [extracellular space] <=> H+ [cytosol] + 2 Hydroxymethyl phenol [cytosol]

2. 2 Phosphoglycolate transport inout via proton symport
   H+ [extracellular space] + 2-Phosphoglycolate [extracellular space] <=> 2-Phosphoglycolate [cytosol] + H+ [cytosol]

3. 3  AMP transport inout via proton symport
   3'-AMP [extracellular space] + H+ [extracellular space] <=> H+ [cytosol] + 3'-AMP [cytosol]

4. 3  CMP transport in via proton symport
   3'-cmp [extracellular space] + H+ [extracellular space] <=> H+ [cytosol] + 3'-cmp [cytosol]

5. Guanosine 3  phsophate transport inout via proton symport
   3'-GMP [extracellular space] + H+ [extracellular space] <=> H+ [cytosol] + 3'-GMP [cytosol]

6. 3  UMP transport in via proton symport
   3'-UMP [extracellular space] + H+ [extracellular space] <=> H+ [cytosol] + 3'-UMP [cytosol]

7. L arabinitol transport via passive diffusion
   L Arabinitol [extracellular space] <=> L Arabinitol [cytosol]

8. N-Acetyl-D-glucosamine transport via PEP:Pyr PTS
   Phosphoenolpyruvate [cytosol] + N-Acetyl-D-glucosamine [extracellular space] => N-Acetyl-D-glucosamine 6-phosphate [cytosol] + Pyruvate [cytosol]
   Genes: WP_026090320.1 or (WP_017548191.1 and WP_017548388.1 and WP_017548389.1)

9. Arbutin transport via PEPPyr PTS
   Phosphoenolpyruvate [cytosol] + Arbutin [extracellular space] => Arbutin 6-phosphate [cytosol] + Pyruvate [cytosol]
   Genes: WP_017548388.1 and WP_017548389.1 and WP_017549303.1

10. Calcium efflux  via ABC system, EC 3.6.3, 3.6.3.8
   ATP [cytosol] + Calcium [cytosol] + H2O [cytosol] => ADP [cytosol] + H+ [cytosol] + Phosphate [cytosol] + Calcium [extracellular space]
   Genes: WP_017547507.1

11. Cadmium transport out via ABC system, EC 3.6.3.46
   ATP [cytosol] + Cadmium [cytosol] + H2O [cytosol] => ADP [cytosol] + H+ [cytosol] + Phosphate [cytosol] + Cadmium [extracellular space]
   Genes: WP_017547704.1

12. Cadminum transport out via antiport
   Cadmium [cytosol] + H+ [extracellular space] + Potassium [extracellular space] => H+ [cytosol] + Potassium [cytosol] + Cadmium [extracellular space]
   Genes: WP_026090303.1

13. Choline transport via ABC system
   ATP [cytosol] + H2O [cytosol] + Choline [extracellular space] => ADP [cytosol] + Choline [cytosol] + H+ [cytosol] + Phosphate [cytosol]
   Genes: WP_017548755.1 and WP_017548756.1

14. Chloride transport via proton antiport (2:1) (periplasm)
   H+ [cytosol] + 2 Chloride [extracellular space] <=> 2 Chloride [cytosol] + H+ [extracellular space]

15. Cobalt transport via ABC system
   ATP [cytosol] + H2O [cytosol] + Co2+ [extracellular space] => ADP [cytosol] + Co2+ [cytosol] + H+ [cytosol] + Phosphate [cytosol]
   Genes: (WP_017548572.1 and WP_017548573.1) or (WP_017547674.1 and WP_017547675.1 and WP_026090174.1)

16. Cytosine transport in via proton symport
   Cytosine [extracellular space] + H+ [extracellular space] => Cytosine [cytosol] + H+ [cytosol]
   Genes: WP_017549819.1

17. Copper export via ATPase, EC 3.6.3.4
   ATP [cytosol] + Cu2+ [cytosol] + H2O [cytosol] => ADP [cytosol] + H+ [cytosol] + Phosphate [cytosol] + Cu2+ [extracellular space]
   Genes: WP_017547685.1 or WP_017547703.1 or WP_017549859.1

18. Cytidine transport in via proton symport
   Cytidine [extracellular space] + H+ [extracellular space] => Cytidine [cytosol] + H+ [cytosol]
   Genes: WP_017548285.1 or WP_017550007.1

19. Diacetyl transport out via proton antiport
   H+ [extracellular space] + Diacetyl [cytosol] => H+ [cytosol] + Diacetyl [extracellular space]

20. D-alanine transport via proton symport
   D-Alanine [extracellular space] + H+ [extracellular space] <=> D-Alanine [cytosol] + H+ [cytosol]
   Genes: WP_017547555.1 or WP_017548053.1 or WP_017549021.1 or WP_017549730.1

21. Dodecanoate transport via proton symport
   Dodecanoate (n-C12:0) [periplasm] + H+ [periplasm] => Dodecanoate (n-C12:0) [cytosol] + H+ [cytosol]

22. Dipeptide transport via ABC system  cgly
   ATP [cytosol] + H2O [cytosol] + Cys-Gly [extracellular space] => ADP [cytosol] + Cys-Gly [cytosol] + H+ [cytosol] + Phosphate [cytosol]
   Genes: WP_017547688.1 and WP_017547689.1 and WP_017547690.1 and WP_026090176.1

23. D-serine transport via proton symport
   H+ [extracellular space] + D-Serine [extracellular space] <=> H+ [cytosol] + D-Serine [cytosol]
   Genes: WP_017547555.1

24. Iron (II) transport via ABC system
   ATP [cytosol] + H2O [cytosol] + Fe2+ [extracellular space] => ADP [cytosol] + Fe2+ [cytosol] + H+ [cytosol] + Phosphate [cytosol]
   Genes: WP_017548719.1

25. Folate transport via proton simport
   H+ [extracellular space] + Folate [extracellular space] <=> H+ [cytosol] + Folate [cytosol]

26. D-fructose transport via PEP:Pyr PTS
   Phosphoenolpyruvate [cytosol] + D-Fructose [extracellular space] => D-Fructose 1-phosphate [cytosol] + Pyruvate [cytosol]
   Genes: WP_017548810.1 or (WP_017548388.1 and WP_017548389.1 and WP_017548810.1)

27. D-galactonate transport via proton symport, reversible
   D-Galactonate [extracellular space] + H+ [extracellular space] <=> D-Galactonate [cytosol] + H+ [cytosol]

28. Galactitol transport via PEP:Pyr PTS
   Phosphoenolpyruvate [cytosol] + Galactitol [extracellular space] => Galactitol 1-phosphate [cytosol] + Pyruvate [cytosol]
   Genes: WP_017549991.1 and WP_017549992.1 and WP_017549993.1

29. D-glucosamine transport via PEP:Pyr PTS
   Phosphoenolpyruvate [cytosol] + D-Glucosamine [extracellular space] => D-Glucosamine 6-phosphate [cytosol] + Pyruvate [cytosol]
   Genes: WP_017548191.1 and WP_017548388.1 and WP_017548389.1

30. D gluconate transport via proton symport
   H+ [extracellular space] + D Gluconate [extracellular space] => H+ [cytosol] + D Gluconate [cytosol]

31. D-gluconate transport via proton symport, reversible
   D-Gluconate [extracellular space] + H+ [extracellular space] <=> D-Gluconate [cytosol] + H+ [cytosol]
   Genes: WP_017549886.1

32. D-glucose transport via PEP:Pyr PTS
   Phosphoenolpyruvate [cytosol] + D-Glucose [extracellular space] => D-Glucose 6-phosphate [cytosol] + Pyruvate [cytosol]
   Genes: (WP_017548976.1 and WP_017549698.1) or (WP_017548226.1 and WP_017548976.1 and WP_017549698.1)

33. L-glutamine transport via ABC system, EC 3.6.3.21
   ATP [cytosol] + H2O [cytosol] + L-Glutamine [extracellular space] => ADP [cytosol] + L-Glutamine [cytosol] + H+ [cytosol] + Phosphate [cytosol]
   Genes: WP_017547407.1 and WP_017548019.1 and WP_017548685.1

34. L-glutamate transport via ABC system, EC 3.6.3.21
   ATP [cytosol] + H2O [cytosol] + L-Glutamate [extracellular space] => ADP [cytosol] + L-Glutamate [cytosol] + H+ [cytosol] + Phosphate [cytosol]
   Genes: WP_017547577.1 and WP_017548019.1

35. L glutamate transport via proton symport  reversible
   L-Glutamate [extracellular space] + H+ [extracellular space] <=> L-Glutamate [cytosol] + H+ [cytosol]
   Genes: WP_017549235.1

36. Na+/glutamate symport
   L-Glutamate [extracellular space] + Sodium [extracellular space] => L-Glutamate [cytosol] + Sodium [cytosol]
   Genes: WP_017549235.1 or WP_017549492.1

37. Glycine betaine transport via ABC system
   ATP [cytosol] + H2O [cytosol] + Glycine betaine [extracellular space] => ADP [cytosol] + Glycine betaine [cytosol] + H+ [cytosol] + Phosphate [cytosol]
   Genes: WP_017548755.1 and WP_017548756.1

38. Glycine betaine transport via proton symport, reversible
   Glycine betaine [extracellular space] + H+ [extracellular space] <=> Glycine betaine [cytosol] + H+ [cytosol]
   Genes: WP_017547509.1 or WP_017549899.1

39. Hexanesulfonate transport via ABC system
   ATP [cytosol] + H2O [cytosol] + Hexanesulfonate [extracellular space] => ADP [cytosol] + H+ [cytosol] + Phosphate [cytosol] + Hexanesulfonate [cytosol]

40. Mercury transport
   Hg2+ [extracellular space] <=> Hg2+ [cytosol]
   Genes: WP_017549858.1

41. Hydroquinone transport inout via proton symport
   H+ [extracellular space] + Hydroquinone [extracellular space] <=> H+ [cytosol] + Hydroquinone [cytosol]

42. Indoleacetaldehyde transport  extracellular
   Indole 3 acetaldehyde [cytosol] <=> Indole 3 acetaldehyde [extracellular space]

43. L isoleucine reversible transport via proton symport
   H+ [extracellular space] + L-Isoleucine [extracellular space] <=> H+ [cytosol] + L-Isoleucine [cytosol]
   Genes: WP_017548989.1 or (WP_017547485.1 and WP_017547486.1)

44. Inositol transport in via proton symport
   H+ [extracellular space] + Myo-Inositol [extracellular space] <=> H+ [cytosol] + Myo-Inositol [cytosol]

45. L leucine reversible transport via proton symport
   H+ [extracellular space] + L-Leucine [extracellular space] <=> H+ [cytosol] + L-Leucine [cytosol]
   Genes: WP_017548989.1 or (WP_017547485.1 and WP_017547486.1)

46. L lysine transport out via proton antiport reversible
   L-Lysine [cytosol] + H+ [extracellular space] => H+ [cytosol] + L-Lysine [extracellular space]
   Genes: WP_017547518.1 or WP_017548240.1

47. D malate transport in via proton symport
   H+ [extracellular space] + D-Malate [extracellular space] => H+ [cytosol] + D-Malate [cytosol]

48. Malate HNa lactate antiporter
   L-Lactate [cytosol] + Sodium [cytosol] + 2 H+ [extracellular space] + L-Malate [extracellular space] => 2 H+ [cytosol] + L-Malate [cytosol] + L-Lactate [extracellular space] + Sodium [extracellular space]
   Genes: WP_017549808.1

49. Maltose transport via ABC system, EC 3.6.3.19
   ATP [cytosol] + H2O [cytosol] + Maltose [extracellular space] => ADP [cytosol] + H+ [cytosol] + Maltose [cytosol] + Phosphate [cytosol]
   Genes: WP_017547626.1 and WP_017547627.1 and WP_026090173.1

50. Maltohexaose transport via ABC system
   ATP [cytosol] + H2O [cytosol] + Maltohexaose [extracellular space] => ADP [cytosol] + H+ [cytosol] + Maltohexaose [cytosol] + Phosphate [cytosol]

51. Maltose transport via PEP:Pyr PTS
   Phosphoenolpyruvate [cytosol] + Maltose [extracellular space] => Maltose 6'-phosphate [cytosol] + Pyruvate [cytosol]
   Genes: WP_017548388.1 and WP_017548389.1 and WP_017549656.1

52. D-mannose transport via PEP:Pyr PTS
   Phosphoenolpyruvate [cytosol] + D-Mannose [extracellular space] => D-Mannose 6-phosphate [cytosol] + Pyruvate [cytosol]
   Genes: WP_017548195.1 or (WP_017548388.1 and WP_017548389.1 and WP_026090362.1)

53. L-methionine transport via ABC system
   ATP [cytosol] + H2O [cytosol] + L-Methionine [extracellular space] => ADP [cytosol] + H+ [cytosol] + L-Methionine [cytosol] + Phosphate [cytosol]
   Genes: (WP_017547921.1 and WP_017547922.1 and WP_017547923.1) or (WP_017549708.1 and WP_017549709.1 and WP_017549710.1) or (WP_017547404.1 and WP_017547578.1 and WP_017549795.1 and WP_026090354.1)

54. L methionine S oxide transport via ABC system
   ATP [cytosol] + H2O [cytosol] + L Methionine S oxide [extracellular space] => ADP [cytosol] + H+ [cytosol] + Phosphate [cytosol] + L Methionine S oxide [cytosol]
   Genes: (WP_017547921.1 and WP_017547922.1 and WP_017547923.1) or (WP_017547404.1 and WP_017547578.1 and WP_017549795.1 and WP_026090354.1)

55. L methionine R oxide transport via ABC system
   ATP [cytosol] + H2O [cytosol] + L methionine R oxide [extracellular space] => ADP [cytosol] + H+ [cytosol] + Phosphate [cytosol] + L methionine R oxide [cytosol]
   Genes: (WP_017547921.1 and WP_017547922.1 and WP_017547923.1) or (WP_017547404.1 and WP_017547578.1 and WP_017549795.1 and WP_026090354.1)

56. Magnesium transport in/out via permease (no H+)
   Magnesium [extracellular space] => Magnesium [cytosol]
   Genes: WP_017549747.1 or WP_083854825.1

57. Manganese transport via ABC system, EC 3.6.3.35
   ATP [cytosol] + H2O [cytosol] + Mn2+ [extracellular space] => ADP [cytosol] + H+ [cytosol] + Mn2+ [cytosol] + Phosphate [cytosol]
   Genes: WP_017548257.1 or (WP_017548840.1 and WP_017548841.1) or (WP_017547710.1 and WP_017547712.1 and WP_017547713.1 and WP_026090179.1)

58. Mannitol transport via PEP:Pyr PTS
   Phosphoenolpyruvate [cytosol] + D-Mannitol [extracellular space] => D-Mannitol 1-phosphate [cytosol] + Pyruvate [cytosol]
   Genes: (WP_017549667.1 and WP_017549669.1) or (WP_017548388.1 and WP_017548389.1 and WP_017549667.1)

59. Manganese transport in via proton symport
   H+ [extracellular space] + Mn2+ [extracellular space] => H+ [cytosol] + Mn2+ [cytosol]
   Genes: WP_017549635.1

60. Molybdate transport via ABC system, EC 3.6.3.29
   ATP [cytosol] + H2O [cytosol] + Molybdate [extracellular space] => ADP [cytosol] + H+ [cytosol] + Molybdate [cytosol] + Phosphate [cytosol]

61. Sodium proton antiporter (H:NA is 2)
   Sodium [cytosol] + 2 H+ [extracellular space] => 2 H+ [cytosol] + Sodium [extracellular space]
   Genes: WP_040608636.1

62. Nitrate transport in via proton symport
   Nitrate [cytosol] + H+ [extracellular space] => H+ [cytosol] + Nitrate [extracellular space]

63. Octadecanoate transport via proton symport
   H+ [periplasm] + Octadecanoate (n-C18:0) [periplasm] => H+ [cytosol] + Octadecanoate (n-C18:0) [cytosol]

64. Octadecenoate transport via proton symport
   H+ [periplasm] + Octadecenoate (n-C18:1) [periplasm] => H+ [cytosol] + Octadecenoate (n-C18:1) [cytosol]

65. Phosphate transport via ABC system, EC 3.6.3.27
   ATP [cytosol] + H2O [cytosol] + Phosphate [extracellular space] => ADP [cytosol] + H+ [cytosol] + 2 Phosphate [cytosol]
   Genes: WP_017548847.1 and WP_017548848.1 and WP_017548849.1 and WP_040608761.1

66. Phosphate transport in/out via three Na+ symporter
   3 Sodium [extracellular space] + Phosphate [extracellular space] => 3 Sodium [cytosol] + Phosphate [cytosol]
   Genes: WP_017547618.1

67. L-proline transport via ABC system
   ATP [cytosol] + H2O [cytosol] + L-Proline [extracellular space] => ADP [cytosol] + H+ [cytosol] + Phosphate [cytosol] + L-Proline [cytosol]
   Genes: WP_017548755.1 and WP_017548756.1

68. Raffinose transport in via proton symport
   H+ [extracellular space] + Raffinose [extracellular space] => H+ [cytosol] + Raffinose [cytosol]

69. Riboflavin transport in via proton symport
   H+ [extracellular space] + Riboflavin [extracellular space] => H+ [cytosol] + Riboflavin [cytosol]
   Genes: WP_017548921.1

70. Salicin transport via PEP:Pyr PTS
   Phosphoenolpyruvate [cytosol] + Salicin [extracellular space] => Pyruvate [cytosol] + Salicin 6-phosphate [cytosol]
   Genes: WP_017548388.1 and WP_017548389.1 and WP_017549303.1

71. Sulfate transport in via proton symport
   H+ [extracellular space] + Sulfate [extracellular space] => H+ [cytosol] + Sulfate [cytosol]
   Genes: WP_017547531.1

72. Spermidine transport via ABC system, EC 3.6.3.31
   ATP [cytosol] + H2O [cytosol] + Spermidine [extracellular space] => ADP [cytosol] + H+ [cytosol] + Phosphate [cytosol] + Spermidine [cytosol]

73. Sulfur diffusion
   Sulfur [extracellular space] <=> Sulfur [cytosol]
   Genes: none (spontaneous)

74. Sucrose transport via PEP:Pyr PTS
   Phosphoenolpyruvate [cytosol] + Sucrose [extracellular space] => Pyruvate [cytosol] + Sucrose 6-phosphate [cytosol]
   Genes: WP_017548388.1 and WP_017548389.1 and WP_051021729.1

75. Tartrate/succinate antiporter
   Succinate [cytosol] + L-tartrate [extracellular space] <=> L-tartrate [cytosol] + Succinate [extracellular space]

76. Thymidine transport in via proton symport
   H+ [extracellular space] + Thymidine [extracellular space] => H+ [cytosol] + Thymidine [cytosol]
   Genes: WP_017548285.1 or WP_017550007.1

77. Thymine transport inout via proton symport
   H+ [extracellular space] + Thymine [extracellular space] <=> H+ [cytosol] + Thymine [cytosol]

78. Trehalose transport via PEP:Pyr PTS, EC 2.7.1.69
   Phosphoenolpyruvate [cytosol] + Trehalose [extracellular space] => Pyruvate [cytosol] + Alpha,alpha'-Trehalose 6-phosphate [cytosol]
   Genes: WP_017547387.1

79. Uracil transport in via proton symport
   H+ [extracellular space] + Uracil [extracellular space] => H+ [cytosol] + Uracil [cytosol]
   Genes: WP_026090247.1

80. Urate permease
   H+ [extracellular space] + Urate [extracellular space] <=> H+ [cytosol] + Urate [cytosol]
   Genes: WP_017549522.1

81. L valine reversible transport via proton symport
   H+ [extracellular space] + L-Valine [extracellular space] <=> H+ [cytosol] + L-Valine [cytosol]
   Genes: WP_017548989.1 or (WP_017547485.1 and WP_017547486.1)

82. Xanthine transport in via proton symport
   H+ [extracellular space] + Xanthine [extracellular space] => H+ [cytosol] + Xanthine [cytosol]
   Genes: WP_017549522.1

83. Zinc transport out via antiport
   Zinc [cytosol] + H+ [extracellular space] + Potassium [extracellular space] => H+ [cytosol] + Potassium [cytosol] + Zinc [extracellular space]
   Genes: WP_026090303.1

84. Zinc transport via ABC system, EC 3.6.3.5
   ATP [cytosol] + H2O [cytosol] + Zinc [extracellular space] => ADP [cytosol] + H+ [cytosol] + Phosphate [cytosol] + Zinc [cytosol]
   Genes: WP_017548257.1 or (WP_017548840.1 and WP_017548841.1)

Genes: WP_026090320.1, WP_017548191.1, WP_017548388.1, WP_017548389.1, WP_017549303.1, WP_017547507.1, WP_017547704.1, WP_026090303.1, WP_017548755.1, WP_017548756.1, WP_017548572.1, WP_017548573.1, WP_017547674.1, WP_017547675.1, WP_026090174.1, WP_017549819.1, WP_017547685.1, WP_017547703.1, WP_017549859.1, WP_017548285.1, WP_017550007.1, WP_017547555.1, WP_017548053.1, WP_017549021.1, WP_017549730.1, WP_017547688.1, WP_017547689.1, WP_017547690.1, WP_026090176.1, WP_017548719.1, WP_017548810.1, WP_017549991.1, WP_017549992.1, WP_017549993.1, WP_017549886.1, WP_017548976.1, WP_017549698.1, WP_017548226.1, WP_017547407.1, WP_017548019.1, WP_017548685.1, WP_017547577.1, WP_017549235.1, WP_017549492.1, WP_017547509.1, WP_017549899.1, WP_017549858.1, WP_017548989.1, WP_017547485.1, WP_017547486.1, WP_017547518.1, WP_017548240.1, WP_017549808.1, WP_017547626.1, WP_017547627.1, WP_026090173.1, WP_017549656.1, WP_017548195.1, WP_026090362.1, WP_017547921.1, WP_017547922.1, WP_017547923.1, WP_017549708.1, WP_017549709.1, WP_017549710.1, WP_017547404.1, WP_017547578.1, WP_017549795.1, WP_026090354.1, WP_017549747.1, WP_083854825.1, WP_017548257.1, WP_017548840.1, WP_017548841.1, WP_017547710.1, WP_017547712.1, WP_017547713.1, WP_026090179.1, WP_017549667.1, WP_017549669.1, WP_017549635.1, WP_040608636.1, WP_017548847.1, WP_017548848.1, WP_017548849.1, WP_040608761.1, WP_017547618.1, WP_017548921.1, WP_017547531.1, WP_051021729.1, WP_017547387.1, WP_026090247.1, WP_017549522.1

Subsystem: Transport